EMBL GEMs Nocardioides alkalitolerans DSM 16699: Transport
Organism: Nocardioides alkalitolerans DSM 16699
78 reactions and 63 genes.
The model file names no subsystems; reactions are grouped by the subsystem or pathway that their identifiers have in BiGG, VMH, KEGG or MetaCyc, so a group may be only a fragment of its pathway.

reaction | equation | compartment | EC | gene rule | PMID
3  AMP transport inout via proton symport | 3'-AMP [extracellular space] + H+ [extracellular space] <-> H+ [cytosol] + 3'-AMP [cytosol] | several | - | - | -
3  CMP transport in via proton symport | 3'-cmp [extracellular space] + H+ [extracellular space] <-> H+ [cytosol] + 3'-cmp [cytosol] | several | - | - | -
Guanosine 3  phsophate transport inout via proton symport | 3'-GMP [extracellular space] + H+ [extracellular space] <-> H+ [cytosol] + 3'-GMP [cytosol] | several | - | - | -
3  UMP transport in via proton symport | 3'-UMP [extracellular space] + H+ [extracellular space] <-> H+ [cytosol] + 3'-UMP [cytosol] | several | - | - | -
L arabinitol transport via passive diffusion | L Arabinitol [extracellular space] <-> L Arabinitol [cytosol] | several | - | - | -
ACYSBMNt | Acetyl-cystine-bimane [cytosol] <-> Acetyl-cystine-bimane [extracellular space] | several | - | - | -
Adenosine transport in via proton symport | Adenosine [extracellular space] + H+ [extracellular space] -> Adenosine [cytosol] + H+ [cytosol] | several | - | WP_084541371.1 | -
L-arabinose transport via proton symport | L-Arabinose [extracellular space] + H+ [extracellular space] <-> L-Arabinose [cytosol] + H+ [cytosol] | several | - | WP_052337208.1 | -
BMNt | Bimane [cytosol] <-> Bimane [extracellular space] | several | - | - | -
R R  butanediol transport | R R 2 3 Butanediol [cytosol] <-> R R 2 3 Butanediol [extracellular space] | several | - | - | -
Butanesulfonate transport via ABC system | ATP [cytosol] + H2O [cytosol] + Butanesulfonate [extracellular space] -> ADP [cytosol] + H+ [cytosol] + Phosphate [cytosol] + Butanesulfonate [cytosol] | several | - | - | -
Cadmium transport out via ABC system | ATP [cytosol] + Cadmium [cytosol] + H2O [cytosol] -> ADP [cytosol] + H+ [cytosol] + Phosphate [cytosol] + Cadmium [extracellular space] | several | 3.6.3.46 | WP_028473270.1 or WP_028474337.1 | -
Cadminum transport out via antiport | Cadmium [cytosol] + H+ [extracellular space] + Potassium [extracellular space] -> H+ [cytosol] + Potassium [cytosol] + Cadmium [extracellular space] | several | - | WP_028474271.1 | -
Choline transport via ABC system | ATP [cytosol] + H2O [cytosol] + Choline [extracellular space] -> ADP [cytosol] + Choline [cytosol] + H+ [cytosol] + Phosphate [cytosol] | several | - | WP_028474182.1 and WP_043644177.1 and WP_043644180.1 and WP_084541563.1 | -
Citrate transport in via Ca complex | Calcium [extracellular space] + Citrate [extracellular space] + H+ [extracellular space] -> Calcium [cytosol] + Citrate [cytosol] + H+ [cytosol] | several | - | - | -
Chloride transport via proton antiport (2:1) (periplasm) | H+ [cytosol] + 2 Chloride [extracellular space] <-> 2 Chloride [cytosol] + H+ [extracellular space] | several | - | - | -
Cobalt (Co+2) transport via diffusion (extracellular to cytoplasm) | Co2+ [cytosol] <-> Co2+ [extracellular space] | several | - | WP_043643031.1 | -
Cytosine transport in via proton symport | Cytosine [extracellular space] + H+ [extracellular space] -> Cytosine [cytosol] + H+ [cytosol] | several | - | WP_084541371.1 | -
Diacetyl transport out via proton antiport | H+ [extracellular space] + Diacetyl [cytosol] -> H+ [cytosol] + Diacetyl [extracellular space] | several | - | - | -
D-serine transport via proton symport | H+ [extracellular space] + D-Serine [extracellular space] <-> H+ [cytosol] + D-Serine [cytosol] | several | - | - | -
Ethanesulfonate transport via ABC system | ATP [cytosol] + H2O [cytosol] + Ethanesulfonate [extracellular space] -> ADP [cytosol] + H+ [cytosol] + Phosphate [cytosol] + Ethanesulfonate [cytosol] | several | - | - | -
Iron (II) transport via ABC system | ATP [cytosol] + H2O [cytosol] + Fe2+ [extracellular space] -> ADP [cytosol] + Fe2+ [cytosol] + H+ [cytosol] + Phosphate [cytosol] | several | - | WP_028472319.1 and WP_052337197.1 | -
Iron (III) transport via ABC system | ATP [cytosol] + H2O [cytosol] + Fe3+ [extracellular space] -> ADP [cytosol] + Fe3+ [cytosol] + H+ [cytosol] + Phosphate [cytosol] | several | 3.6.3.30 | WP_028472319.1 and WP_052337197.1 | -
Folate transport via proton simport | H+ [extracellular space] + Folate [extracellular space] <-> H+ [cytosol] + Folate [cytosol] | several | - | - | -
D-fructose transport via PEP:Pyr PTS | Phosphoenolpyruvate [cytosol] + D-Fructose [extracellular space] -> D-Fructose 1-phosphate [cytosol] + Pyruvate [cytosol] | several | - | WP_052336321.1 or (WP_052336320.1 and WP_052336321.1) | -
Fumarate reversible transport via symport | Fumarate [extracellular space] + H+ [extracellular space] <-> Fumarate [cytosol] + H+ [cytosol] | several | - | WP_028474332.1 or WP_052336883.1 | -
D galactose transport in via proton symport | D-Galactose [extracellular space] + H+ [extracellular space] -> D-Galactose [cytosol] + H+ [cytosol] | several | - | WP_052337208.1 or WP_084541488.1 | -
D-glucose transport via ABC system | ATP [cytosol] + H2O [cytosol] + D-Glucose [extracellular space] -> ADP [cytosol] + D-Glucose [cytosol] + H+ [cytosol] + Phosphate [cytosol] | several | 3.6.3.17 | WP_028473388.1 and WP_052336839.1 and WP_084541278.1 | -
D gluconate transport via proton symport | H+ [extracellular space] + D Gluconate [extracellular space] -> H+ [cytosol] + D Gluconate [cytosol] | several | - | WP_028473891.1 | -
D-gluconate transport via proton symport, reversible | D-Gluconate [extracellular space] + H+ [extracellular space] <-> D-Gluconate [cytosol] + H+ [cytosol] | several | - | WP_028473891.1 | -
D-glucuronate transport via proton symport, reversible | D-Glucuronate [extracellular space] + H+ [extracellular space] <-> D-Glucuronate [cytosol] + H+ [cytosol] | several | - | - | -
L-glutamine transport via ABC system | ATP [cytosol] + H2O [cytosol] + L-Glutamine [extracellular space] -> ADP [cytosol] + L-Glutamine [cytosol] + H+ [cytosol] + Phosphate [cytosol] | several | 3.6.3.21 | WP_028473917.1 and WP_028473918.1 and WP_028473919.1 | -
Glycine betaine transport via ABC system | ATP [cytosol] + H2O [cytosol] + Glycine betaine [extracellular space] -> ADP [cytosol] + Glycine betaine [cytosol] + H+ [cytosol] + Phosphate [cytosol] | several | - | WP_028474182.1 and WP_043644177.1 and WP_043644180.1 and WP_084541563.1 | -
Glycine betaine transport via proton symport, reversible | Glycine betaine [extracellular space] + H+ [extracellular space] <-> Glycine betaine [cytosol] + H+ [cytosol] | several | - | WP_084541215.1 | -
Glycogen transport in | Glycogen [extracellular space] -> Glycogen [cytosol] | several | - | - | -
Hexadecanoate transport via proton symport | H+ [periplasm] + Hexadecanoate (n-C16:0) [periplasm] -> H+ [cytosol] + Hexadecanoate (n-C16:0) [cytosol] | several | - | WP_043644228.1 | -
Hexanesulfonate transport via ABC system | ATP [cytosol] + H2O [cytosol] + Hexanesulfonate [extracellular space] -> ADP [cytosol] + H+ [cytosol] + Phosphate [cytosol] + Hexanesulfonate [cytosol] | several | - | - | -
L histidine reversible transport via proton symport | H+ [extracellular space] + L-Histidine [extracellular space] <-> H+ [cytosol] + L-Histidine [cytosol] | several | - | WP_084541605.1 | -
Ydroxyphenylacetate transport in via proton symporter | H+ [extracellular space] + 4-Hydroxyphenylacetate [extracellular space] <-> H+ [cytosol] + 4-Hydroxyphenylacetate [cytosol] | several | - | WP_084541579.1 | -
Indoleacetaldehyde transport  extracellular | Indole 3 acetaldehyde [cytosol] <-> Indole 3 acetaldehyde [extracellular space] | several | - | - | -
Inosine transport in via proton symport | H+ [extracellular space] + Inosine [extracellular space] -> H+ [cytosol] + Inosine [cytosol] | several | - | WP_084541371.1 | -
Inositol transport in via proton symport | H+ [extracellular space] + Myo-Inositol [extracellular space] <-> H+ [cytosol] + Myo-Inositol [cytosol] | several | - | - | -
Isethionate transport via ABC system | ATP [cytosol] + H2O [cytosol] + Isethionate [extracellular space] -> ADP [cytosol] + H+ [cytosol] + Phosphate [cytosol] + Isethionate [cytosol] | several | - | - | -
Potassium ABC transporter | ATP [cytosol] + H2O [cytosol] + Potassium [extracellular space] -> ADP [cytosol] + H+ [cytosol] + Potassium [cytosol] + Phosphate [cytosol] | several | 3.6.3.12 | WP_028473653.1 and WP_028473654.1 and WP_028473655.1 | -
L LACt3 | L-Lactate [cytosol] + H+ [extracellular space] -> H+ [cytosol] + L-Lactate [extracellular space] | several | - | WP_084541263.1 | -
L lysine transport out via proton antiport reversible | L-Lysine [cytosol] + H+ [extracellular space] -> H+ [cytosol] + L-Lysine [extracellular space] | several | - | WP_028474526.1 | -
L malate reversible transport via proton symport | H+ [extracellular space] + L-Malate [extracellular space] <-> H+ [cytosol] + L-Malate [cytosol] | several | - | WP_028474332.1 or WP_052336883.1 | -
Na+/malate symporter | L-Malate [extracellular space] + Sodium [extracellular space] -> L-Malate [periplasm] + Sodium [periplasm] | several | - | - | -
Maltose transport via ABC system | ATP [cytosol] + H2O [cytosol] + Maltose [extracellular space] -> ADP [cytosol] + H+ [cytosol] + Maltose [cytosol] + Phosphate [cytosol] | several | 3.6.3.19 | WP_028473388.1 and WP_052336839.1 and WP_084541278.1 | -
MALTHPabc | ATP [cytosol] + H2O [cytosol] + Maltoheptaose [extracellular space] -> ADP [cytosol] + H+ [cytosol] + Maltoheptaose [cytosol] + Phosphate [cytosol] | several | - | WP_028473388.1 and WP_052336839.1 and WP_084541278.1 | -
L-methionine transport via ABC system | ATP [cytosol] + H2O [cytosol] + L-Methionine [extracellular space] -> ADP [cytosol] + H+ [cytosol] + L-Methionine [cytosol] + Phosphate [cytosol] | several | - | WP_028473077.1 and WP_043643009.1 and WP_052336753.1 | -
Magnesium transport in/out via permease (no H+) | Magnesium [extracellular space] -> Magnesium [cytosol] | several | - | WP_043641841.1 or WP_043643031.1 or WP_052337236.1 | -
Manganese transport in via proton symport | H+ [extracellular space] + Mn2+ [extracellular space] -> H+ [cytosol] + Mn2+ [cytosol] | several | - | WP_084541504.1 | -
Sodium proton antiporter (H:NA is 2) | Sodium [cytosol] + 2 H+ [extracellular space] -> 2 H+ [cytosol] + Sodium [extracellular space] | several | - | WP_028474196.1 or WP_028474341.1 | -
O-antigen unit (O5) translocase | H+ [periplasm] + Undecaprenyl diphosphate galactose-rhamnose-mannose-abequose-acetyl [cytosol] -> H+ [cytosol] + Undecaprenyl diphosphate galactose-rhamnose-mannose-abequose-acetyl [periplasm] | several | - | - | -
O-antigen unit (O5) translocase | Undecaprenyl diphosphate galactose-rhamnose-mannose-abequose-acetyl [periplasm] -> Undecaprenyl diphosphate galactose-rhamnose-mannose-abequose-acetyl [extracellular space] | several | - | - | -
Pdima translocase | Phthiocerol dimycocerosate A (Mtb) [cytosol] -> Phthiocerol dimycocerosate A (Mtb) [extracellular space] | several | - | - | -
Phosphate transport via ABC system | ATP [cytosol] + H2O [cytosol] + Phosphate [extracellular space] -> ADP [cytosol] + H+ [cytosol] + 2 Phosphate [cytosol] | several | 3.6.3.27 | WP_028474743.1 | -
Phosphate transport in/out via three Na+ symporter | 3 Sodium [extracellular space] + Phosphate [extracellular space] -> 3 Sodium [cytosol] + Phosphate [cytosol] | several | - | - | -
L-proline transport via ABC system | ATP [cytosol] + H2O [cytosol] + L-Proline [extracellular space] -> ADP [cytosol] + H+ [cytosol] + Phosphate [cytosol] + L-Proline [cytosol] | several | - | WP_028474182.1 and WP_043644177.1 and WP_043644180.1 and WP_084541563.1 | -
Raffinose transport in via proton symport | H+ [extracellular space] + Raffinose [extracellular space] -> H+ [cytosol] + Raffinose [cytosol] | several | - | - | -
D-ribose transport via ABC system | ATP [cytosol] + H2O [cytosol] + D-Ribose [extracellular space] -> ADP [cytosol] + H+ [cytosol] + Phosphate [cytosol] + D-Ribose [cytosol] | several | 3.6.3.17 | (WP_028473388.1 and WP_052336839.1 and WP_084541278.1) or (WP_028471897.1 and WP_028471898.1 and WP_084540940.1 and WP_084540941.1) | -
L-serine transport via ABC system (periplasm) | ATP [cytosol] + H2O [cytosol] + L-Serine [periplasm] -> ADP [cytosol] + H+ [cytosol] + Phosphate [cytosol] + L-Serine [cytosol] | several | - | WP_028473679.1 and WP_028473680.1 and WP_043641693.1 and WP_052336942.1 and WP_084541336.1 | -
SKMt2 | H+ [extracellular space] + Shikimate [extracellular space] <-> H+ [cytosol] + Shikimate [cytosol] | several | - | WP_028474040.1 | -
Sulfate transport in via proton symport | H+ [extracellular space] + Sulfate [extracellular space] -> H+ [cytosol] + Sulfate [cytosol] | several | - | WP_028472728.1 | -
Sucrose transport via PEP:Pyr PTS | Phosphoenolpyruvate [cytosol] + Sucrose [extracellular space] -> Pyruvate [cytosol] + Sucrose 6-phosphate [cytosol] | several | - | - | -
Sulfoacetate transport via ABC system | ATP [cytosol] + H2O [cytosol] + Sulfoacetate [extracellular space] -> ADP [cytosol] + H+ [cytosol] + Phosphate [cytosol] + Sulfoacetate [cytosol] | several | - | - | -
Sulfate transport via ABC system | ATP [cytosol] + H2O [cytosol] + Sulfate [extracellular space] -> ADP [cytosol] + H+ [cytosol] + Phosphate [cytosol] + Sulfate [cytosol] | several | 3.6.3.25 | WP_028474798.1 and WP_028474799.1 and WP_043644437.1 and WP_052337239.1 | -
Tartrate/succinate antiporter | Succinate [cytosol] + L-tartrate [extracellular space] <-> L-tartrate [cytosol] + Succinate [extracellular space] | several | - | WP_084541579.1 | -
Taurine transport via ABC system | ATP [cytosol] + H2O [cytosol] + Taurine [extracellular space] -> ADP [cytosol] + H+ [cytosol] + Phosphate [cytosol] + Taurine [cytosol] | several | 3.6.3.36 | WP_028472577.1 and WP_028472578.1 and WP_043642552.1 | -
L threonine reversible transport via proton symport | H+ [extracellular space] + L-Threonine [extracellular space] <-> H+ [cytosol] + L-Threonine [cytosol] | several | - | WP_084541076.1 | -
Trehalose  transport via ABC system | ATP [cytosol] + H2O [cytosol] + Trehalose [extracellular space] -> ADP [cytosol] + H+ [cytosol] + Phosphate [cytosol] + Trehalose [cytosol] | several | - | WP_028473388.1 and WP_052336839.1 and WP_084541278.1 | -
Thiosulfate transport via ABC system | ATP [cytosol] + H2O [cytosol] + Thiosulfate [extracellular space] -> ADP [cytosol] + H+ [cytosol] + Phosphate [cytosol] + Thiosulfate [cytosol] | several | 3.6.3.25 | WP_028474798.1 and WP_028474799.1 and WP_043644437.1 and WP_052337239.1 | -
Uracil transport in via proton symport | H+ [extracellular space] + Uracil [extracellular space] -> H+ [cytosol] + Uracil [cytosol] | several | - | WP_084541242.1 | -
Citrate transport in via Zn complex | Citrate [extracellular space] + H+ [extracellular space] + Zinc [extracellular space] -> Citrate [cytosol] + H+ [cytosol] + Zinc [cytosol] | several | - | - | -
Zinc transport out via antiport | Zinc [cytosol] + H+ [extracellular space] + Potassium [extracellular space] -> H+ [cytosol] + Potassium [cytosol] + Zinc [extracellular space] | several | - | WP_028474271.1 | -
Copper transport via ABC system | ATP [cytosol] + H2O [cytosol] + Cu2+ [extracellular space] -> ADP [cytosol] + Cu2+ [cytosol] + H+ [cytosol] + Phosphate [cytosol] | several | 3.6.3.4 | WP_028474738.1 | -
Copper export via ATPase | ATP [cytosol] + Cu2+ [cytosol] + H2O [cytosol] -> ADP [cytosol] + H+ [cytosol] + Phosphate [cytosol] + Cu2+ [extracellular space] | several | 3.6.3.4 | WP_028473270.1 or WP_028474738.1 | -

Genes: WP_084541371.1, WP_052337208.1, WP_028473270.1, WP_028474337.1, WP_028474271.1, WP_028474182.1, WP_043644177.1, WP_043644180.1, WP_084541563.1, WP_043643031.1, WP_028474738.1, WP_028472319.1, WP_052337197.1, WP_052336321.1, WP_052336320.1, WP_028474332.1, WP_052336883.1, WP_084541488.1, WP_028473388.1, WP_052336839.1, WP_084541278.1, WP_028473891.1, WP_028473917.1, WP_028473918.1, WP_028473919.1, WP_084541215.1, WP_043644228.1, WP_084541605.1, WP_084541579.1, WP_028473653.1, WP_028473654.1, WP_028473655.1, WP_084541263.1, WP_028474526.1, WP_028473077.1, WP_043643009.1, WP_052336753.1, WP_043641841.1, WP_052337236.1, WP_084541504.1, WP_028474196.1, WP_028474341.1, WP_028474743.1, WP_028471897.1, WP_028471898.1, WP_084540940.1, WP_084540941.1, WP_028473679.1, WP_028473680.1, WP_043641693.1, WP_052336942.1, WP_084541336.1, WP_028474040.1, WP_028472728.1, WP_028474798.1, WP_028474799.1, WP_043644437.1, WP_052337239.1, WP_028472577.1, WP_028472578.1, WP_043642552.1, WP_084541076.1, WP_084541242.1